Heme O biosynthesis in Azospirillum griseum

Class: Porphyrin-containing compound metabolism. Proteins placed by automatic annotation (unreviewed entries).

Sub-pathway: heme O from protoheme
Step 1 of 1: heme o synthase (EC 2.5.1.141). Genes: ctaB (EJ903_11115, A0A431VHP3)
  heme b + (2E,6E)-farnesyl diphosphate + H2O = Fe(II)-heme o + diphosphate [RHEA:28070]
